MapMan bin: Protein biosynthesis > ribosome biogenesis > large ribosomal subunit (LSU) > LSU proteome > component RPP2
Species: Acer truncatum
Database: MapMan bin assignment (PLAZA 5.0)
Identifier: 17.1.2.1.47
Parent bin: Protein biosynthesis > ribosome biogenesis > large ribosomal subunit (LSU) > LSU proteome

Genes assigned to this bin (4):
Atru.chr3.3337, Atru.chr1.3311, Atru.chr8.1597, Atru.chr13.1903
